Vesicle trafficking > Golgi-ER retrograde trafficking > vesicle tethering > DSL1 tethering complex > component MIP3
Cenchrus purpureus, MapMan bin assignment (PLAZA 5.0)

Identifier: 22.2.3.2.4
Parent bin: Vesicle trafficking > Golgi-ER retrograde trafficking > vesicle tethering > DSL1 tethering complex

Genes assigned to this bin (3):
- GWHGAORA011396
- GWHGAORA042784
- GWHGAORA065180
